One subsystem of EMBL GEMs Acinetobacter tandoii DSM 14970 CIP 107469, a genome-scale metabolic model of Acinetobacter tandoii DSM 14970 CIP 107469: 13 reactions and 18 genes.
The model file names no subsystems; reactions are grouped by the subsystem or pathway that their identifiers have in BiGG, VMH, KEGG or MetaCyc, so a group may be only a fragment of its pathway.

1. Oxoglutarate dehydrogenase (dihydrolipoamide S-succinyltransferase), EC 2.3.1.61
   Coenzyme A + S Succinyldihydrolipoamide → Succinyl-CoA + Dihydrolipoamide  (cytosol)
   Genes: WP_016165822.1

2. Succinyl-CoA synthetase (ADP-forming), EC 6.2.1.5
   ATP + Coenzyme A + Succinate ⇌ ADP + Phosphate + Succinyl-CoA  (cytosol)
   Genes: sucC [WP_016165824_1] and WP_016165825.1

3. Fumarase, EC 4.2.1.2
   Fumarate + H2O ⇌ L-Malate  (cytosol)
   Genes: fumC [WP_016167906_1] or F4W09_RS07935 [WP_016168225_1]

4. Malate dehydrogenase, EC 1.1.1.37
   L-Malate + Nicotinamide adenine dinucleotide ⇌ H+ + Nicotinamide adenine dinucleotide - reduced + Oxaloacetate  (cytosol)
   Genes: F4W09_RS06040 [WP_016168548_1]

5. Citrate synthase, EC 2.3.3.3
   Acetyl-CoA + H2O + Oxaloacetate → Citrate + Coenzyme A + H+  (cytosol)
   Genes: gltA [WP_016165817_1]

6. Aconitase, EC 4.2.1.3
   Citrate ⇌ Isocitrate  (cytosol)
   Genes: WP_016166169.1 or WP_016166363.1

7. Aconitase (half-reaction B, Isocitrate hydro-lyase), EC 4.2.1.3
   Cis-Aconitate + H2O ⇌ Isocitrate  (cytosol)
   Genes: WP_016166169.1 or WP_016166363.1

8. Isocitrate dehydrogenase (NADP), EC 1.1.1.42
   Isocitrate + Nicotinamide adenine dinucleotide phosphate ⇌ 2-Oxoglutarate + CO2 + Nicotinamide adenine dinucleotide phosphate - reduced  (cytosol)
   Genes: F4W09_RS03905 [WP_016167492_1]

9. 2-Oxogluterate dehydrogenase, EC 2.3.1.61
   2-Oxoglutarate + Coenzyme A + Nicotinamide adenine dinucleotide → CO2 + Nicotinamide adenine dinucleotide - reduced + Succinyl-CoA  (cytosol)
   Genes: F4W09_RS05215 [WP_016165821_1] and WP_016165822.1 and WP_016165823.1

10. Aconitase (half-reaction A, Citrate hydro-lyase), EC 4.2.1.3
   Citrate ⇌ Cis-Aconitate + H2O  (cytosol)
   Genes: WP_016166169.1 or WP_016166363.1

11. Malate dehydrogenase (ubiquinone 8 as acceptor)
   L-Malate + Ubiquinone-8 → Oxaloacetate + Ubiquinol-8  (cytosol)
   Genes: WP_016167560.1

12. Malate dehydrogenase (menaquinone 8 as acceptor)
   L-Malate + Menaquinone 8 → Menaquinol 8 + Oxaloacetate  (cytosol)
   Genes: WP_016167560.1

13. Succinate dehydrogenase, EC 1.3.5.1
   Flavin adenine dinucleotide reduced + Fumarate → Flavin adenine dinucleotide oxidized + Succinate  (cytosol)
   Genes: WP_016166989.1 or (sdhD [WP_004695554_1] and F4W09_RS05225 [WP_016165819_1] and F4W09_RS05220 [WP_016165820_1] and sdhC [WP_026441307_1])

Subsystem: Citric Acid Cycle